One subsystem of 2508708.3 (emmamglass/ProbioticsAndWomensHealth), a genome-scale metabolic model of Lactobacillus mulieris: 11 reactions and 12 genes.
The model file names no subsystems; reactions are grouped by the subsystem or pathway that their identifiers have in BiGG, VMH, KEGG or MetaCyc, so a group may be only a fragment of its pathway.
The model names genes by KEGG entries, such as lje:BUE77_06845. These are probably homologs, not this organism's own genes.

1. 3-Hydroxyadipyl-Coa Dehydrogenase, EC 1.1.1.157, 1.1.1.35
   (3S)-3-Hydroxyadipyl-CoA + NAD ⇌ 3-Oxoadipyl-CoA + NADH + H+  (cytosol)
   Genes: lje:BUE77_06845

2. Succinyl-CoA:acetyl-CoA C-acyltransferase, EC 2.3.1.-, 2.3.1.16, 2.3.1.174
   Acetyl-CoA + Succinyl-CoA ⇌ 3-Oxoadipyl-CoA + CoA  (cytosol)

3. trans-Cinnamate,NADH:oxygen oxidoreductase (2,3-hydroxylating), EC 1.14.12.19
   O2 + (E)-Cinnamate + NADH + H+ → cis-3-(3-Carboxyethenyl)-3,5-cyclohexadiene-1,2-diol + NAD  (cytosol)
   Genes: npp:PP1Y_AT1991

4. 3-phenylpropanoate,NADH:oxygen oxidoreductase (2,3-hydroxylating), EC 1.14.12.19
   Phenylpropanoate + NADH + O2 + H+ → cis-3-(3-carboxyethyl)-3,5-cyclohexadiene-1,2-diol + NAD  (cytosol)
   Genes: npp:PP1Y_AT1991

5. Acetaldehyde Dehydrogenase (Acetylating), EC 1.2.1.10
   Acetaldehyde + NAD + CoA ⇌ NADH + Acetyl-CoA + H+  (cytosol)
   Genes: ljf:FI9785_1548 or ljo:LJ_1766

6. Phenylalanine Transaminase, EC 2.6.1.1, 2.6.1.5, 2.6.1.57
   L-Glutamate + Phenylpyruvate ⇌ 2-Oxoglutarate + L-Phenylalanine  (cytosol)
   Genes: mdv:C5Q96_00430

7. 2-phenylacetamide amidohydrolase, EC 3.5.1.4
   2-Phenylacetamide + H2O + H+ ⇌ NH3 + PACT  (cytosol)
   Genes: vei:Veis_0353 or lagg:B0E33_10030

8. Phenylacetate-Coa Ligase, EC 6.2.1.30
   PACT + ATP + CoA → Phenylacetyl-CoA + PPi + AMP + 2 H+  (cytosol)
   Genes: dalk:DSCA_28400

9. Phenylacetyl-Coa:Oxygen Oxidoreductase (1,2-Epoxidizing), EC 1.14.13.149
   NADPH + O2 + H+ + Phenylacetyl-CoA → 2-(1,2-Epoxy-1,2-dihydrophenyl)acetyl-CoA + H2O + NADP  (cytosol)
   Genes: abaz:P795_10690 or bsj:UP17_04920

10. Caffeoyl-CoA O-methyltransferase, EC 2.1.1.104
   Caffeoyl-CoA + S-Adenosyl-L-methionine ⇌ Feruloyl-CoA + S-Adenosyl-homocysteine + H+  (cytosol)
   Genes: hax:BALOs_0576

11. 2,3-Dehydroadipyl-Coa Hydratase, EC 4.2.1.17
   (3S)-3-Hydroxyadipyl-CoA ⇌ H2O + 5-Carboxy-2-pentenoyl-CoA  (cytosol)
   Genes: dex:HWD60_13890

Genes: lje:BUE77_06845, npp:PP1Y_AT1991, dalk:DSCA_28400, ljf:FI9785_1548, ljo:LJ_1766, abaz:P795_10690, bsj:UP17_04920, mdv:C5Q96_00430, vei:Veis_0353, lagg:B0E33_10030, hax:BALOs_0576, dex:HWD60_13890

Subsystem: Phenylalanine metabolism